Organism: Mus musculus (translated from human by orthology)
Evidence: text mining, prediction, high-throughput screens or automatic expansion of pathway diagrams; not curated as such by hand

Text-mined or predicted regulation:
Transcription factors without a cited paper, each regulates transcription of [this gene product]: Atf2, Crem, Hes1, Nfatc1, Nfkb2, Runx3, Stat5a [ReMap, DoRothEA confidence D]; Batf, Bclaf1, Jund, Mef2a [ENCODE-proximal]; Bcl11a, Tcf7 [ARACNe-GTEx, ReMap, DoRothEA confidence C]

Target: Gpr15
Identifier: Q0VDU3
Protein name: G protein-coupled receptor 15